Organism: Gallus gallus

Ligands in cell-cell communication lists:
- FGF2 (Fibroblast growth factor 2): listed by ConnectomeDB2025; inferred from the human pair; PMID 24216509
- INHA (Inhibin alpha chain): listed by ConnectomeDB2025; inferred from the human pair; PMID 12493742
- INHBA (Inhibin beta A chain): listed by ConnectomeDB2025; inferred from the human pair; PMID 10746731
- INHBB (Inhibin beta B chain): listed by ConnectomeDB2025; inferred from the human pair; PMID 10746731
- TGFB1 (Transforming growth factor beta-1 proprotein): listed by ConnectomeDB2025; inferred from the human pair; PMID 11382746, 19842711
- TGFB2 (Transforming growth factor beta-2 proprotein): listed by ConnectomeDB2025; inferred from the human pair; PMID 19842711
- TGFB3 (Transforming growth factor beta-3 proprotein): listed by ConnectomeDB2025; inferred from the human pair; PMID 19842711

Receptor: TGFBR3